Organism: Sphingobium fontiphilum. Proteins placed by automatic annotation (unreviewed entries).

Sub-pathway: malonyl-CoA from acetyl-CoA
Step 1 of 1: biotin carboxylase (EC 6.3.4.14). Genes: GGR44_001275 (A0A7W6DKQ8)
  N(6)-biotinyl-L-lysyl-[protein] + hydrogencarbonate + ATP = N(6)-carboxybiotinyl-L-lysyl-[protein] + ADP + phosphate + H(+) [RHEA:13501]
Step 1 of 1: acetyl-CoA carboxytransferase (EC 2.1.3.15). Genes: accA (GGR44_003239, A0A7W6DPB1), accD (GGR44_000395, A0A7W6GP84)
  N(6)-carboxybiotinyl-L-lysyl-[protein] + acetyl-CoA = N(6)-biotinyl-L-lysyl-[protein] + malonyl-CoA [RHEA:54728]

Pathway: malonyl-CoA biosynthesis (lipid metabolism) in Sphingobium fontiphilum.
